One subsystem of Gut microbiome atlas model msp_1982, a genome-scale metabolic model of unclassified Bacteroides (metagenomic species pangenome msp_1982): 14 reactions.
The model file names no subsystems; reactions are grouped by the subsystem or pathway that their identifiers have in BiGG, VMH, KEGG or MetaCyc, so a group may be only a fragment of its pathway.

- ATP + D-Ribose => ADP + ribose-5-phosphate in the cytosol. ATP:D-ribose 5-phosphotransferase (EC 2.7.1.15), no gene assigned.
- ATP + ribose-5-phosphate => AMP + PRPP in the cytosol. ATP:D-ribose-5-phosphate pyrophosphotransferase (EC 2.7.6.1), no gene assigned.
- ribose-5-phosphate <=> D-Ribulose5-phosphate in the cytosol. D-Ribose-5-phosphate ketol-isomerase (EC 5.3.1.6), no gene assigned.
- D-Ribulose5-phosphate <=> D-Xylulose5-phosphate in the cytosol. D-Ribulose-5-phosphate 3-epimerase (EC 5.1.3.1), no gene assigned.
- Ribose 1-phosphate <=> ribose-5-phosphate in the cytosol. D-Ribose 1,5-phosphomutase (EC 5.4.2.2, 5.4.2.7), no gene assigned.
- deoxyribose-5-phosphate <=> Acetaldehyde + Glyceraldehyde3-phosphate in the cytosol. 2-Deoxy-D-ribose-5-phosphate acetaldehyde-lyase (EC 4.1.2.4), no gene assigned.
- Glyceraldehyde3-phosphate + Sedoheptulose7-phosphate => ribose-5-phosphate + D-Xylulose5-phosphate in the cytosol. Sedoheptulose-7-phosphate:D-glyceraldehyde-3-phosphate (EC 2.2.1.1), no gene assigned.
- Glyceraldehyde3-phosphate + Sedoheptulose7-phosphate <=> D-fructose-6-phosphate + D-Erythrose4-phosphate in the cytosol. Sedoheptulose-7-phosphate:D-glyceraldehyde-3-phosphate (EC 2.2.1.2), no gene assigned.
- NAD + beta-D-Glucose <=> NADH + H+ + Gluconolactone in the cytosol. beta-D-Glucose:NAD+ 1-oxoreductase (EC 1.1.1.47), no gene assigned.
- NADP + beta-D-Glucose <=> NADPH + H+ + Gluconolactone in the cytosol. beta-D-Glucose:NADP+ 1-oxoreductase (EC 1.1.1.47), no gene assigned.
- ATP + 2-keto-3-deoxygluconate => ADP + 2-Keto-3-deoxy-6-phosphogluconate in the cytosol. ATP:2-dehydro-3-deoxy-D-gluconate 6-phosphotransferase (EC 2.7.1.45), no gene assigned.
- H2O + 6-phospho-D-glucono-1-5-lactone => H+ + 6-Phospho-D-gluconate in the cytosol. 6-Phospho-D-glucono-1,5-lactone lactonohydrolase (EC 3.1.1.31), no gene assigned.
- ADP + deoxyribose-5-phosphate <=> ATP + Thyminose in the cytosol. Deoxyribokinase (EC 2.7.1.15), no gene assigned.
- ATP + Glycerate => ADP + 2-Phospho-D-glycerate in the cytosol. glycerate kinase (EC 2.7.1.31), no gene assigned.

Subsystem: Pentose phosphate pathway